Photosynthesis > photophosphorylation > linear electron flow > ferredoxin-NADP reductase (FNR) activity > FNR membrane-tethering > FNR-recruitment protein (TROL)
Triticum turgidum, MapMan bin assignment (PLAZA 5.0)

Identifier: 1.1.5.2.2.1
Parent bin: Photosynthesis > photophosphorylation > linear electron flow > ferredoxin-NADP reductase (FNR) activity > FNR membrane-tethering

Genes assigned to this bin (2):
- TRITD3Av1G246220
- TRITD3Bv1G238520
